Glycosylphosphatidylinositol-anchor biosynthesis in Caligus clemensi

Class: Glycolipid biosynthesis. Proteins placed by automatic annotation (unreviewed entries).

Other members. Genes: PIGM (C1C161), PIGN (C1C2D9), PIGX (C1C2G3)
